A KEGG organism pathway
Organism: Gordonia otitidis (Prokaryotes > Bacteria > Actinomycetota > Gordonia)
Derived from the reference map by orthology, which does not show that the pathway is active here.

Reactions:
Acrylamide => Acrylic acid. Acrylic acid + Ammonia <=> Acrylamide + H2O (R05551, EC 3.5.1.4). Catalysed by amidase: LK459_06135, LK459_15895, LK459_18615, LK459_19865, LK459_22950.
Phenylacetaldehyde => Phenylacetic acid. Phenylacetaldehyde + NAD+ + H2O <=> Phenylacetic acid + NADH + H+ (R02536, EC 1.2.1.39). Catalysed by phenylacetaldehyde dehydrogenase: LK459_15580.
2-Phenylacetamide => Phenylacetic acid. 2-Phenylacetamide + H2O <=> Phenylacetic acid + Ammonia (R02540, EC 3.5.1.4). Catalysed by amidase: LK459_06135, LK459_15895, LK459_18615, LK459_19865, LK459_22950.

This pathway is Styrene degradation - Gordonia otitidis.
KEGG pathway goi00643
Class: Metabolism > Xenobiotics biodegradation and metabolism
